Organism: Sporosarcina luteola. Proteins placed by automatic annotation (unreviewed entries).

Member: beta-ketoacyl-[acyl-carrier-protein] synthase III (EC 2.3.1.180); branched-chain beta-ketoacyl-[acyl-carrier-protein] synthase (EC 2.3.1.300). Genes: fabHA (SLU01_12480, A0A511Z663)
  malonyl-[ACP] + acetyl-CoA + H(+) = 3-oxobutanoyl-[ACP] + CO2 + CoA [RHEA:12080]
  2-methylpropanoyl-CoA + malonyl-[ACP] + H(+) = 4-methyl-3-oxopentanoyl-[ACP] + CO2 + CoA [RHEA:42268]
  3-methylbutanoyl-CoA + malonyl-[ACP] + H(+) = 5-methyl-3-oxohexanoyl-[ACP] + CO2 + CoA [RHEA:42272]
  (2S)-2-methylbutanoyl-CoA + malonyl-[ACP] + H(+) = (4S)-4-methyl-3-oxohexanoyl-[ACP] + CO2 + CoA [RHEA:42276]
Member: 3-oxoacyl-[acyl-carrier-protein] reductase (EC 1.1.1.100). Genes: fabG_2 (SLU01_03710, A0A511Z3P9)
  a (3R)-hydroxyacyl-[ACP] + NADP(+) = a 3-oxoacyl-[ACP] + NADPH + H(+) [RHEA:17397]
Member: beta-ketoacyl-[acyl-carrier-protein] synthase I (EC 2.3.1.41); beta-ketoacyl-[acyl-carrier-protein] synthase II (EC 2.3.1.179). Genes: SLU01_12470 (A0A511Z658)
  a fatty acyl-[ACP] + malonyl-[ACP] + H(+) = a 3-oxoacyl-[ACP] + holo-[ACP] + CO2 [RHEA:22836]
  (9Z)-hexadecenoyl-[ACP] + malonyl-[ACP] + H(+) = 3-oxo-(11Z)-octadecenoyl-[ACP] + holo-[ACP] + CO2 [RHEA:55040]
Other members. Genes: acpA (SLU01_03700, A0A511Z3N1), accB_2 (SLU01_25300, A0A511Z9W2)

Pathway: fatty acid biosynthesis (lipid metabolism) in Sporosarcina luteola.
